L-histidine degradation into L-glutamate in Estrella lausannensis

Class: Amino-acid degradation. Proteins placed by automatic annotation (unreviewed entries).

Sub-pathway: N-formimidoyl-L-glutamate from L-histidine
Step 1 of 3: histidine ammonia-lyase (EC 4.3.1.3). Genes: hutH (ELAC_1332, A0A0H5DPY5)
  L-histidine = trans-urocanate + NH4(+) [RHEA:21232]
Step 2 of 3: urocanate hydratase (EC 4.2.1.49). Genes: hutU (ELAC_1334, A0A0H5DR77)
  4-imidazolone-5-propanoate = trans-urocanate + H2O [RHEA:13101]

Sub-pathway: L-glutamate from N-formimidoyl-L-glutamate (hydrolase route)
Step 1 of 1: formimidoylglutamase (EC 3.5.3.8). Genes: hutG (ELAC_1337, A0A0H5DPY8)
  N-formimidoyl-L-glutamate + H2O = formamide + L-glutamate [RHEA:22492]
